Organism: Chitinivorax tropicus. Proteins placed by automatic annotation (unreviewed entries).

Member: cytochrome-c oxidase (EC 7.1.1.9). Genes: HNQ59_001474 (A0A840MM32), HNQ59_003709 (A0A840MPL8)
  4 Fe(II)-[cytochrome c] + O2 + 8 H(+)(in) = 4 Fe(III)-[cytochrome c] + 2 H2O + 4 H(+)(out) [RHEA:11436]
Other members. Genes: HNQ59_003706 (A0A840MT52)

Pathway: oxidative phosphorylation (energy metabolism) in Chitinivorax tropicus.
